Pathway: SNARE interactions in vesicular transport - Aspergillus chevalieri
KEGG pathway ache04130
Organism: Aspergillus chevalieri (Eukaryotes > Fungi > Ascomycetes > Eurotiomycetes)
Genes are placed on KEGG's reference pathway by orthology. The organism may not use every step.
Only part of this genome's gene assignments is listed here.
Class: Genetic Information Processing > Folding, sorting and degradation

Interactions and regulation (reference wiring, genes placed by orthology)
  SYB1 activates SSO2.
  ACHE_80574S [BET1] activates the complex of SEC22 + BOS1 + SED5.

Genes
  SSO2 (ACHE_70630A): plasma membrane t-SNARE, secretory vesicle fusion [K08486]
  SED5 (ACHE_70314S): syntaxin 5 [K08490]
  BOS1 (ACHE_60975S): Golgi SNAP receptor complex member 2 [K08496]
  ACHE_80574S: uncharacterized protein [K08504]
  SYB1 (ACHE_50883S): vesicle-associated membrane protein 4 [K08513]
  ACHE_60105S: uncharacterized protein [K08515]
  YKT6 (ACHE_60480S): synaptobrevin homolog YKT6 [K08516]
  SEC22 (ACHE_50144A): vesicle transport protein SEC22 [K08517]
